# Pyruvate metabolism - Endozoicomonas euniceicola
KEGG pathway eei00620
Organism: Endozoicomonas euniceicola (Prokaryotes > Bacteria > other Gammaproteobacteria > Endozoicomonas)
Genes are placed on KEGG's reference pathway by orthology. The organism may not use every step.
Class: Metabolism > Carbohydrate metabolism

[Pyruvate oxidation, pyruvate => acetyl-CoA (module M00307, complete in this genome)]
1. Pyruvate + Thiamin diphosphate => 2-(alpha-Hydroxyethyl)thiamine diphosphate. Pyruvate + Thiamin diphosphate <=> 2-(alpha-Hydroxyethyl)thiamine diphosphate + CO2 (R00014, EC 1.2.4.1). Catalysed by pyruvate dehydrogenase E1 component: aceE (NX720_08700).
2. 2-(alpha-Hydroxyethyl)thiamine diphosphate + Enzyme N6-(lipoyl)lysine <=> [Dihydrolipoyllysine-residue acetyltransferase] S-acetyldihydrolipoyllysine + Thiamin diphosphate (R03270, EC 1.2.4.1). Catalysed by pyruvate dehydrogenase E1 component: aceE.
3. [Dihydrolipoyllysine-residue acetyltransferase] S-acetyldihydrolipoyllysine <=> Acetyl-CoA + Enzyme N6-(dihydrolipoyl)lysine. Acetyl-CoA + Enzyme N6-(dihydrolipoyl)lysine <=> CoA + [Dihydrolipoyllysine-residue acetyltransferase] S-acetyldihydrolipoyllysine (R02569, EC 2.3.1.12). Catalysed by pyruvate dehydrogenase E2 component (dihydrolipoyllysine-residue acetyltransferase): aceF (NX720_08695).
* Alternative to steps 1-3: Pyruvate => Acetyl-CoA. Pyruvate + CoA + NAD+ <=> Acetyl-CoA + CO2 + NADH + H+ (R00209, EC 1.2.1.104). Catalysed by pyruvate dehydrogenase E1 component: aceE; dihydrolipoyl dehydrogenase: lpdA (NX720_21465); pyruvate dehydrogenase E2 component (dihydrolipoyllysine-residue acetyltransferase): aceF. Alternatively: 2 Reduced ferredoxin + Acetyl-CoA + CO2 + 2 H+ <=> 2 Oxidized ferredoxin + Pyruvate + CoA (R01196, EC 1.2.7.1). Catalysed by pyruvate-ferredoxin/flavodoxin oxidoreductase: NX720_07465. Alternatively: Pyruvate + CoA + Oxidized flavodoxin <=> Acetyl-CoA + CO2 + Reduced flavodoxin (R10866, EC 1.2.8.1). Catalysed by pyruvate-ferredoxin/flavodoxin oxidoreductase: NX720_07465.
4. Enzyme N6-(dihydrolipoyl)lysine <=> Enzyme N6-(lipoyl)lysine. Enzyme N6-(dihydrolipoyl)lysine + NAD+ <=> Enzyme N6-(lipoyl)lysine + NADH + H+ (R07618, EC 1.8.1.4). Catalysed by dihydrolipoyl dehydrogenase: lpdA.

[Phosphate acetyltransferase-acetate kinase pathway, acetyl-CoA => acetate (module M00579, complete in this genome)]
1. Acetyl-CoA <=> Acetyl phosphate. Acetyl-CoA + Orthophosphate <=> CoA + Acetyl phosphate (R00230, EC 2.3.1.8). Catalysed by phosphate acetyltransferase: pta (NX720_05575).
2. Acetyl phosphate <=> Acetate. ATP + Acetate <=> ADP + Acetyl phosphate (R00315, EC 2.7.2.1). Catalysed by acetate kinase: NX720_05570.

[CAM (Crassulacean acid metabolism), dark (module M00168, complete in this genome)]
1. Phosphoenolpyruvate + CO2 => Oxaloacetate. Orthophosphate + Oxaloacetate <=> H2O + Phosphoenolpyruvate + CO2 (R00345, EC 4.1.1.31). Catalysed by phosphoenolpyruvate carboxylase: ppc (NX720_16930).
2. Oxaloacetate <=> (S)-Malate. (S)-Malate + NAD+ <=> Oxaloacetate + NADH + H+ (R00342, EC 1.1.1.37). Catalysed by malate dehydrogenase: NX720_13815.

[Further reactions]
* (S)-Malate <=> Pyruvate + CO2. (S)-Malate + NADP+ <=> Pyruvate + CO2 + NADPH + H+ (R00216, EC 1.1.1.40). Catalysed by malate dehydrogenase (oxaloacetate-decarboxylating)(NADP+): NX720_17500.
* Pyruvate <=> Phosphoenolpyruvate. ATP + Pyruvate + H2O <=> AMP + Phosphoenolpyruvate + Orthophosphate (R00199, EC 2.7.9.2). Catalysed by pyruvate, water dikinase: ppsA (NX720_23605).
* Phosphoenolpyruvate => Pyruvate. ATP + Pyruvate <=> ADP + Phosphoenolpyruvate (R00200, EC 2.7.1.40). Catalysed by pyruvate kinase: pykF (NX720_15055), pyk (NX720_19305).
* Acetyl phosphate => Acetate. Acetyl phosphate + H2O <=> Acetate + Orthophosphate (R00317, EC 3.6.1.7). Catalysed by acylphosphatase: NX720_02550.
* Acetyl-CoA + Formate <=> Pyruvate. Acetyl-CoA + Formate <=> CoA + Pyruvate (R00212, EC 2.3.1.54). Catalysed by formate C-acetyltransferase: pflB (NX720_03410).
* Acetate <=> Acetyl adenylate. ATP + Acetate <=> Diphosphate + Acetyl adenylate (R00316, EC 6.2.1.1). Catalysed by acetyl-CoA synthetase: acs (NX720_12825), acs (NX720_22395).
* Acetyl adenylate <=> Acetyl-CoA. Acetyl adenylate + CoA <=> AMP + Acetyl-CoA (R00236, EC 6.2.1.1). Catalysed by acetyl-CoA synthetase: acs.
* Acetyl-CoA => Acetoacetyl-CoA. 2 Acetyl-CoA <=> CoA + Acetoacetyl-CoA (R00238, EC 2.3.1.9). Catalysed by acetyl-CoA C-acetyltransferase: NX720_25470.
* Acetyl-CoA => (S)-Malate. (S)-Malate + CoA <=> Acetyl-CoA + H2O + Glyoxylate (R00472, EC 2.3.3.9). Catalysed by malate synthase: NX720_20170.
* (S)-Malate <=> Pyruvate. (S)-Malate + NAD+ <=> Pyruvate + CO2 + NADH + H+ (R00214, EC 1.1.1.38). Catalysed by malate dehydrogenase (oxaloacetate-decarboxylating): NX720_09455.
* Pyruvate => Oxaloacetate. ATP + Pyruvate + HCO3- <=> ADP + Orthophosphate + Oxaloacetate (R00344, EC 6.4.1.1). Catalysed by pyruvate carboxylase subunit A: NX720_07565.
* Acetyl-CoA => Malonyl-CoA. ATP + Acetyl-CoA + HCO3- <=> ADP + Orthophosphate + Malonyl-CoA (R00742, EC 6.4.1.2). Catalysed by acetyl-CoA carboxylase, biotin carboxylase subunit: accC (NX720_17685); acetyl-CoA carboxylase carboxyl transferase subunit alpha: accA (NX720_25640); acetyl-CoA carboxylase carboxyl transferase subunit beta: accD (NX720_00445); acetyl-CoA carboxylase biotin carboxyl carrier protein: accB (NX720_17690).
* Acetyl-CoA => alpha-Isopropylmalate. alpha-Isopropylmalate + CoA <=> Acetyl-CoA + 3-Methyl-2-oxobutanoic acid + H2O (R01213, EC 2.3.3.13). Catalysed by 2-isopropylmalate synthase: NX720_18145.
* Oxaloacetate <=> Phosphoenolpyruvate. ATP + Oxaloacetate <=> ADP + Phosphoenolpyruvate + CO2 (R00341, EC 4.1.1.49). Catalysed by phosphoenolpyruvate carboxykinase (ATP): pckA (NX720_08950).
* Phosphoenolpyruvate => Pyruvate. Nucleoside triphosphate + Pyruvate <=> NDP + Phosphoenolpyruvate (R02320, EC 2.7.1.40). Catalysed by pyruvate kinase: pykF, pyk.
* Oxaloacetate => Pyruvate. Oxaloacetate + 2 Sodium cation <=> Pyruvate + CO2 + 2 Sodium cation (R12212, EC 7.2.4.2). Catalysed by oxaloacetate decarboxylase (Na+ extruding) subunit alpha: oadA (NX720_03435); oxaloacetate decarboxylase (Na+ extruding) subunit gamma: NX720_03440; carboxybiotin decarboxylase: NX720_03430.
* (S)-Malate <=> Fumarate. (S)-Malate <=> Fumarate + H2O (R01082, EC 4.2.1.2). Catalysed by fumarate hydratase, class I: NX720_22150; fumarate hydratase, class II: NX720_14255.
* Fumarate => Succinate. Quinone + Succinate <=> Hydroquinone + Fumarate (R02164, EC 1.3.5.1). Catalysed by succinate dehydrogenase flavoprotein subunit: frdA (NX720_17805); succinate dehydrogenase iron-sulfur subunit: NX720_17810; succinate dehydrogenase subunit C: NX720_17815; succinate dehydrogenase subunit D: NX720_17820.
* (S)-Lactate => Pyruvate. (S)-Lactate + 2 Ferricytochrome c <=> Pyruvate + 2 Ferrocytochrome c + 2 H+ (R00196, EC 1.1.2.3). Catalysed by L-lactate dehydrogenase (cytochrome): NX720_09035.
* Acetaldehyde <=> Acetyl-CoA. Acetaldehyde + CoA + NAD+ <=> Acetyl-CoA + NADH + H+ (R00228, EC 1.2.1.10). Catalysed by acetaldehyde dehydrogenase / alcohol dehydrogenase: adhE (NX720_19225).
* Acetaldehyde <=> Acetate. Acetaldehyde + NADP+ + H2O <=> Acetate + NADPH + H+ (R00711, EC 1.2.1.-). Catalysed by aldehyde dehydrogenase: NX720_24820.
* Ethanol <=> Acetaldehyde. Ethanol + NAD+ <=> Acetaldehyde + NADH + H+ (R00754, EC 1.1.1.1). Catalysed by S-(hydroxymethyl)glutathione dehydrogenase / alcohol dehydrogenase: NX720_04065, NX720_09650; acetaldehyde dehydrogenase / alcohol dehydrogenase: adhE; alcohol dehydrogenase, propanol-preferring: adhP (NX720_09660).
* (R)-S-Lactoylglutathione => (R)-Lactate. (R)-S-Lactoylglutathione + H2O <=> Glutathione + (R)-Lactate (R01736, EC 3.1.2.6). Catalysed by hydroxyacylglutathione hydrolase: gloB (NX720_23810), NX720_05600.
* (R)-S-Lactoylglutathione <=> Methylglyoxal. (R)-S-Lactoylglutathione <=> Glutathione + Methylglyoxal (R02530, EC 4.4.1.5). Catalysed by lactoylglutathione lyase: gloA (NX720_02630).

[Modules complete in this genome]
* Phosphate acetyltransferase-acetate kinase pathway, acetyl-CoA => acetate (M00579)
* CAM (Crassulacean acid metabolism), dark (M00168)
* Pyruvate oxidation, pyruvate => acetyl-CoA (M00307)
